Fatty acid and lipid metabolism

Organism: Panicum hallii ("FIL2")
Source: Plant Reactome R-PHA-3906998; GO: lipid metabolic process (GO:0006629)

Inferred computationally, by protein orthology, from the curated rice pathway; names of forms and residue numbers follow that pathway's proteins.

Part of: Metabolism and regulation
Contains the pathways:
- Choline biosynthesis I (followed by: Choline biosynthesis III)
- Choline biosynthesis III
- Acyl-CoA synthetase pathway
- Cholesterol biosynthesis I
- Cholesterol biosynthesis II (via 24,25-dihydrolanosterol)
- Cholesterol biosynthesis III (via desmosterol)
- Glycolipid desaturation
- Lipid-A-precursor biosynthesis
- Cardiolipin biosynthesis
- Phospholipid biosynthesis I
- Sphingolipid metabolism

Genes (sub-pathways included) (77): GQ55_1G013300, GQ55_1G052800, GQ55_1G256300, GQ55_1G278000, GQ55_1G325300, GQ55_1G354600, GQ55_1G364500, GQ55_1G372700, GQ55_1G387100, GQ55_2G067500, GQ55_2G147900, GQ55_2G219200, GQ55_2G258700, GQ55_2G266900, GQ55_2G270800, GQ55_2G340900, GQ55_2G384300, GQ55_2G442400, GQ55_3G002500, GQ55_3G003200, GQ55_3G041300, GQ55_3G127800, GQ55_3G177600, GQ55_3G182700, GQ55_3G190200, GQ55_3G213400, GQ55_3G219100, GQ55_3G479600, GQ55_4G090100, GQ55_4G255200, GQ55_4G255600, GQ55_4G259300, GQ55_4G276200, GQ55_4G303300, GQ55_5G003500, GQ55_5G011000, GQ55_5G023100, GQ55_5G031200, GQ55_5G124800, GQ55_5G128000, GQ55_5G129800, GQ55_5G134500, GQ55_5G134600, GQ55_5G152700, GQ55_5G156800, GQ55_5G180600, GQ55_5G195200, GQ55_5G195300, GQ55_5G244900, GQ55_5G442600, GQ55_5G444400, GQ55_5G455200, GQ55_5G495700, GQ55_5G504500, GQ55_6G043000, GQ55_6G057300, GQ55_7G093400, GQ55_7G222300, GQ55_8G003600, GQ55_8G003900, GQ55_8G004300, GQ55_8G183600, GQ55_8G238200, GQ55_8G263700, GQ55_9G043700, GQ55_9G063100, GQ55_9G197200, GQ55_9G380400, GQ55_9G381300, GQ55_9G423600, GQ55_9G453900, GQ55_9G513100, GQ55_9G517300, GQ55_9G532500, GQ55_9G540400, GQ55_9G639700, GQ55_9G651100